A KEGG organism pathway
Organism: Trametes versicolor (Eukaryotes > Fungi > Basidiomycetes > Agaricomycetes)
Genes are placed on KEGG's reference pathway by orthology. The organism may not use every step.
Only part of this genome's gene assignments is listed here.

Genes:
- TRAVEDRAFT_139993: mitogen activated protein kinase [K04371; EC 2.7.11.24]
- TRAVEDRAFT_153781: mitogen activated protein kinase-like protein [K04371; EC 2.7.11.24]
- TRAVEDRAFT_172826: mitogen-activated protein kinase [K04371; EC 2.7.11.24]

The pathway described above: Toll-like receptor signaling pathway - Trametes versicolor
KEGG pathway tvs04620
Class: Organismal Systems > Immune system

Specific families of pattern recognition receptors are responsible for detecting microbial pathogens and generating innate immune responses. Toll-like receptors (TLRs) are membrane-bound receptors identified as homologs of Toll in Drosophila. Mammalian TLRs are expressed on innate immune cells, such as macrophages and dendritic cells, and respond to the membrane components of Gram-positive or Gram-negative bacteria. Pathogen recognition by TLRs provokes rapid activation of innate immunity by inducing production of proinflammatory cytokines and upregulation of costimulatory molecules. TLR signaling pathways are separated into two groups: a MyD88-dependent pathway that leads to the production of proinflammatory cytokines with quick activation of NF-{kappa}B and MAPK, and a MyD88-independent pathway associated with the induction of IFN-beta and IFN-inducible genes, and maturation of dendritic cells with slow activation of NF-{kappa}B and MAPK.
